MapMan bin: RNA biosynthesis > DNA-dependent RNA polymerase (Pol) complexes > Pol I-V shared regulatory components > subunit 5
Species: Oryza sativa Kitaake
Database: MapMan bin assignment (PLAZA 5.0)
Identifier: 15.1.6.3
Parent bin: RNA biosynthesis > DNA-dependent RNA polymerase (Pol) complexes > Pol I-V shared regulatory components

Genes assigned to this bin (4):
OsKitaake01g369400, OsKitaake12g031400, OsKitaake04g177200, OsKitaake11g027700
